A KEGG organism pathway
Organism: Winogradskyella sp. PG-2 (Prokaryotes > Bacteria > Bacteroidota > Winogradskyella)
Genes are placed on KEGG's reference pathway by orthology. The organism may not use every step.

Reactions
- L-Methionine => S-Adenosyl-L-methionine. Orthophosphate + Diphosphate + S-Adenosyl-L-methionine <=> ATP + L-Methionine + H2O (R00177, EC 2.5.1.6). Catalysed by S-adenosylmethionine synthetase: WPG_0741.
- cis-beta-D-Glucosyl-2-hydroxycinnamate => cis-2-Hydroxycinnamate. cis-beta-D-Glucosyl-2-hydroxycinnamate + H2O <=> cis-2-Hydroxycinnamate + D-Glucose (R04998, EC 3.2.1.21). Catalysed by beta-glucosidase: WPG_2309.

Name of this pathway: Biosynthesis of various plant secondary metabolites - Winogradskyella sp. PG-2
KEGG pathway win00999
Class: Metabolism > Biosynthesis of other secondary metabolites
